Organism: Spirodela polyrhiza
Source: MapMan bin assignment (PLAZA 5.0)

Genes assigned to this bin (5):
Spipo16G0028400, Spipo7G0010300, Spipo10G0000500, Spipo18G0035600, Spipo18G0035900

MapMan bin: Solute transport > carrier-mediated transport > MFS superfamily > OCT family > organic cation transporter (OCT)
Identifier: 24.2.2.3.2
Parent bin: Solute transport > carrier-mediated transport > MFS superfamily > OCT family
